Organism: Georgenia subflava. Proteins placed by automatic annotation (unreviewed entries).

Sub-pathway: 2-oxobutanoate from pyruvate
Step 1 of 3: (R)-citramalate synthase (EC 2.3.3.21). Genes: GB881_13320 (A0A6N7ELR5)
  pyruvate + acetyl-CoA + H2O = (3R)-citramalate + CoA + H(+) [RHEA:19045]

Sub-pathway: L-isoleucine from 2-oxobutanoate
Step 1 of 4: acetolactate synthase (EC 2.2.1.6). Genes: ilvN (GB881_13300, A0A6N7EIN7), GB881_13295 (A0A6N7ELM8)
  2 pyruvate + H(+) = (2S)-2-acetolactate + CO2 [RHEA:25249]
Step 2 of 4: ketol-acid reductoisomerase (NADP(+)) (EC 1.1.1.86); ketol-acid reductoisomerase [NAD(P)(+)] (EC 1.1.1.383). Genes: ilvC (GB881_13305, A0A6N7EIV3)
  (2R)-2,3-dihydroxy-3-methylbutanoate + NADP(+) = (2S)-2-acetolactate + NADPH + H(+) [RHEA:22068]
  (2R,3R)-2,3-dihydroxy-3-methylpentanoate + NADP(+) = (S)-2-ethyl-2-hydroxy-3-oxobutanoate + NADPH + H(+) [RHEA:13493]
Step 3 of 4: dihydroxy-acid dehydratase (EC 4.2.1.9). Genes: ilvD (GB881_13285, A0A6N7EPC9)
  (2R)-2,3-dihydroxy-3-methylbutanoate = 3-methyl-2-oxobutanoate + H2O [RHEA:24809]
  (2R,3R)-2,3-dihydroxy-3-methylpentanoate = (S)-3-methyl-2-oxopentanoate + H2O [RHEA:27694]
Step 4 of 4: branched-chain-amino-acid transaminase (EC 2.6.1.42). Genes: GB881_13315 (A0A6N7EHZ0)
  L-isoleucine + 2-oxoglutarate = (S)-3-methyl-2-oxopentanoate + L-glutamate [RHEA:24801]
  L-leucine + 2-oxoglutarate = 4-methyl-2-oxopentanoate + L-glutamate [RHEA:18321]
  L-valine + 2-oxoglutarate = 3-methyl-2-oxobutanoate + L-glutamate [RHEA:24813]

Pathway: L-isoleucine biosynthesis (amino-acid biosynthesis) in Georgenia subflava.
